One subsystem of Gut microbiome atlas model msp_0505, a genome-scale metabolic model of unclassified Oscillibacter (metagenomic species pangenome msp_0505): 4 reactions.
The model file names no subsystems; reactions are grouped by the subsystem or pathway that their identifiers have in BiGG, VMH, KEGG or MetaCyc, so a group may be only a fragment of its pathway.

reaction | equation | compartment | EC | gene rule | PMID
Cortolone:NAD+ oxidoreductase | NADH + H+ + Urocortisone → NAD + Cortolone | cytosol | 1.1.1.53 | - | -
Cortol:NAD+ oxidoreductase | NADH + H+ + Urocortisol → NAD + Cortol | cytosol | 1.1.1.53 | - | -
3alpha,20alpha,21-Trihydroxy-5beta-pregnane-11-one:NAD+ | NADH + H+ + 5beta-Pregnane-3alpha,21-diol-11,20-dione → NAD + 3alpha,20alpha,21-Trihydroxy-5beta-pregnane-11-one | cytosol | 1.1.1.53 | - | -
Pregnanediol:NAD+ oxidoreductase | NADH + H+ + 3alpha-Hydroxy-5beta-pregnane-20-one → NAD + Diol | cytosol | 1.1.1.53 | - | -

Subsystem: Steroid hormone biosynthesis